Valine, leucine and isoleucine biosynthesis - Pseudomonas xantholysinigenes
KEGG pathway pxn00290
Organism: Pseudomonas xantholysinigenes (Prokaryotes > Bacteria > other Gammaproteobacteria > Pseudomonas)
The steps and any description are KEGG's general ones. This genome's genes are matched to them by orthology.
Class: Metabolism > Amino acid metabolism

Valine/isoleucine biosynthesis, pyruvate => valine / 2-oxobutanoate => isoleucine (module M00019, complete in this genome)
1) Pyruvate => (S)-2-Acetolactate. (S)-2-Acetolactate + CO2 <=> 2 Pyruvate (R00226, EC 2.2.1.6). Catalysed by acetolactate synthase I/II/III large subunit: HU772_006010, HU772_003685, HU772_005185; acetolactate synthase I/III small subunit: ilvN (HU772_003690).
2) (S)-2-Acetolactate <=> 3-Hydroxy-3-methyl-2-oxobutanoic acid (R05071, EC 1.1.1.86). Catalysed by ketol-acid reductoisomerase: ilvC (HU772_003695).
3) 3-Hydroxy-3-methyl-2-oxobutanoic acid <=> (R)-2,3-Dihydroxy-3-methylbutanoate. (R)-2,3-Dihydroxy-3-methylbutanoate + NADP+ <=> 3-Hydroxy-3-methyl-2-oxobutanoic acid + NADPH + H+ (R04440, EC 1.1.1.86). Catalysed by ketol-acid reductoisomerase: ilvC.
Alternative to steps 2-3: (S)-2-Acetolactate => (R)-2,3-Dihydroxy-3-methylbutanoate. (R)-2,3-Dihydroxy-3-methylbutanoate + NADP+ <=> (S)-2-Acetolactate + NADPH + H+ (R04439, EC 1.1.1.86). Catalysed by ketol-acid reductoisomerase: ilvC.
4) (R)-2,3-Dihydroxy-3-methylbutanoate => 3-Methyl-2-oxobutanoic acid. (R)-2,3-Dihydroxy-3-methylbutanoate <=> 3-Methyl-2-oxobutanoic acid + H2O (R04441, EC 4.2.1.9). Catalysed by dihydroxy-acid dehydratase: ilvD (HU772_023485).
5) 3-Methyl-2-oxobutanoic acid => L-Valine. L-Valine + 2-Oxoglutarate <=> 3-Methyl-2-oxobutanoic acid + L-Glutamate (R01214, EC 2.6.1.42). Catalysed by branched-chain amino acid aminotransferase: HU772_014175.
6) New starting compound: 2-Oxobutanoate => (S)-2-Aceto-2-hydroxybutanoate. Pyruvate + 2-Oxobutanoate <=> (S)-2-Aceto-2-hydroxybutanoate + CO2 (R08648, EC 2.2.1.6). Catalysed by acetolactate synthase I/II/III large subunit: HU772_006010, HU772_003685, HU772_005185; acetolactate synthase I/III small subunit: ilvN.
7) (S)-2-Aceto-2-hydroxybutanoate <=> (R)-3-Hydroxy-3-methyl-2-oxopentanoate (R05069, EC 1.1.1.86). Catalysed by ketol-acid reductoisomerase: ilvC.
8) (R)-3-Hydroxy-3-methyl-2-oxopentanoate <=> (R)-2,3-Dihydroxy-3-methylpentanoate. (R)-2,3-Dihydroxy-3-methylpentanoate + NADP+ <=> (R)-3-Hydroxy-3-methyl-2-oxopentanoate + NADPH + H+ (R05068, EC 1.1.1.86). Catalysed by ketol-acid reductoisomerase: ilvC.
9) (R)-2,3-Dihydroxy-3-methylpentanoate => (S)-3-Methyl-2-oxopentanoic acid. (R)-2,3-Dihydroxy-3-methylpentanoate <=> (S)-3-Methyl-2-oxopentanoic acid + H2O (R05070, EC 4.2.1.9). Catalysed by dihydroxy-acid dehydratase: ilvD.
10) (S)-3-Methyl-2-oxopentanoic acid => L-Isoleucine. L-Isoleucine + 2-Oxoglutarate <=> (S)-3-Methyl-2-oxopentanoic acid + L-Glutamate (R02199, EC 2.6.1.42). Catalysed by branched-chain amino acid aminotransferase: HU772_014175.

Leucine biosynthesis, 2-oxoisovalerate => 2-oxoisocaproate (module M00432, complete in this genome)
1) 3-Methyl-2-oxobutanoic acid + Acetyl-CoA => alpha-Isopropylmalate. alpha-Isopropylmalate + CoA <=> Acetyl-CoA + 3-Methyl-2-oxobutanoic acid + H2O (R01213, EC 2.3.3.13). Catalysed by 2-isopropylmalate synthase: leuA (HU772_019725).
2) alpha-Isopropylmalate <=> (2R,3S)-3-Isopropylmalate. alpha-Isopropylmalate <=> 2-Isopropylmaleate + H2O (R03968, EC 4.2.1.33). Catalysed by 3-isopropylmalate/(R)-2-methylmalate dehydratase large subunit: leuC (HU772_007705); 3-isopropylmalate/(R)-2-methylmalate dehydratase small subunit: leuD (HU772_007710). Then: (2R,3S)-3-Isopropylmalate <=> 2-Isopropylmaleate + H2O (R04001, EC 4.2.1.33). Catalysed by 3-isopropylmalate/(R)-2-methylmalate dehydratase large subunit: leuC; 3-isopropylmalate/(R)-2-methylmalate dehydratase small subunit: leuD.
3) (2R,3S)-3-Isopropylmalate => 4-Methyl-2-oxopentanoate. (2R,3S)-3-Isopropylmalate + NAD+ <=> (2S)-2-Isopropyl-3-oxosuccinate + NADH + H+ (R04426, EC 1.1.1.85). Catalysed by 3-isopropylmalate dehydrogenase: leuB (HU772_007715). Then: 4-Methyl-2-oxopentanoate + CO2 <=> (2S)-2-Isopropyl-3-oxosuccinate (R01652). Non-enzymatic.

Isoleucine biosynthesis, pyruvate => 2-oxobutanoate (module M00535, partly present)
1) Pyruvate => (R)-2-Methylmalate. Reaction R07399. No gene is listed for this step.
2) (R)-2-Methylmalate => 2-Methylmaleate. (R)-2-Methylmalate <=> 2-Methylmaleate + H2O (R03896, EC 4.2.1.35). Catalysed by 3-isopropylmalate/(R)-2-methylmalate dehydratase large subunit: leuC; 3-isopropylmalate/(R)-2-methylmalate dehydratase small subunit: leuD.
3) 2-Methylmaleate => D-erythro-3-Methylmalate. 2-Methylmaleate + H2O <=> D-erythro-3-Methylmalate (R03898, EC 4.2.1.35). Catalysed by 3-isopropylmalate/(R)-2-methylmalate dehydratase large subunit: leuC; 3-isopropylmalate/(R)-2-methylmalate dehydratase small subunit: leuD.
4) D-erythro-3-Methylmalate => 2-Oxobutanoate. 2-Oxobutanoate + CO2 + NADH + H+ <=> D-erythro-3-Methylmalate + NAD+ (R00994, EC 1.1.1.85). Catalysed by 3-isopropylmalate dehydrogenase: leuB.

Further reactions
L-Threonine => 2-Oxobutanoate. L-Threonine <=> 2-Oxobutanoate + Ammonia (R00996, EC 4.3.1.19). Catalysed by threonine dehydratase: ilvA (HU772_012020), HU772_017920, ilvA (HU772_023605); L-serine/L-threonine ammonia-lyase: HU772_015025.
3-Methyl-2-oxobutanoic acid <=> L-Valine. L-Valine + Pyruvate <=> 3-Methyl-2-oxobutanoic acid + L-Alanine (R01215, EC 2.6.1.66). Catalysed by alanine-synthesizing transaminase: HU772_007325.
3-Methyl-2-oxobutanoic acid => L-Valine. L-Valine + H2O + NAD+ <=> 3-Methyl-2-oxobutanoic acid + Ammonia + NADH + H+ (R01434, EC 1.4.1.9). Catalysed by leucine dehydrogenase: HU772_004135.
(S)-3-Methyl-2-oxopentanoic acid => L-Isoleucine. L-Isoleucine + NAD+ + H2O <=> (S)-3-Methyl-2-oxopentanoic acid + Ammonia + NADH + H+ (R02196, EC 1.4.1.9). Catalysed by leucine dehydrogenase: HU772_004135.
L-Leucine <=> 4-Methyl-2-oxopentanoate. L-Leucine + H2O + NAD+ <=> 4-Methyl-2-oxopentanoate + Ammonia + NADH + H+ (R01088, EC 1.4.1.9). Catalysed by leucine dehydrogenase: HU772_004135.
L-Leucine <=> 4-Methyl-2-oxopentanoate. L-Leucine + 2-Oxoglutarate <=> 4-Methyl-2-oxopentanoate + L-Glutamate (R01090, EC 2.6.1.42). Catalysed by branched-chain amino acid aminotransferase: HU772_014175.

Compounds on the reference map, across all species
Pyruvate; Acetyl-CoA; 2-Oxobutanoate; L-Leucine; 3-Methyl-2-oxobutanoic acid; L-Valine; L-Threonine; 4-Methyl-2-oxopentanoate; L-Isoleucine; (S)-3-Methyl-2-oxopentanoic acid; 2-Methylmaleate; alpha-Isopropylmalate; (R)-2-Methylmalate; 2-Isopropylmaleate; 3-Hydroxy-3-methyl-2-oxobutanoic acid; (2S)-2-Isopropyl-3-oxosuccinate; (R)-2,3-Dihydroxy-3-methylbutanoate; (2R,3S)-3-Isopropylmalate; (S)-2-Aceto-2-hydroxybutanoate; (R)-2,3-Dihydroxy-3-methylpentanoate; (S)-2-Acetolactate; D-erythro-3-Methylmalate; (R)-3-Hydroxy-3-methyl-2-oxopentanoate

Modules complete in this genome
Valine/isoleucine biosynthesis, pyruvate => valine / 2-oxobutanoate => isoleucine (M00019)
Isoleucine biosynthesis, threonine => 2-oxobutanoate => isoleucine (M00570)
Leucine biosynthesis, 2-oxoisovalerate => 2-oxoisocaproate (M00432)

Related pathways
Glycine, serine and threonine metabolism; Valine, leucine and isoleucine degradation; Pyruvate metabolism
